Target: Cox4i1
Organism: Rattus norvegicus (translated from human by orthology)
Evidence: text mining, prediction, high-throughput screens or automatic expansion of pathway diagrams; not curated as such by hand
Identifier: P10888
Protein name: Cytochrome c oxidase subunit 4 isoform 1, mitochondrial

Text-mined or predicted regulation:
1. Nfe2l2 (Nuclear factor erythroid 2-related factor 2) induces transcription of Cox4i1 [ExTRI; PMID 16516409]
2. Transcription factors without a cited paper, each regulates transcription of Cox4i1: A0A8I5ZMQ8, E2f4, Egr1, Fos, Foxa1, Gata3, Hnf4a, Tfap2c [PAZAR, DoRothEA confidence D]; Atf3 [ENCODE-proximal]